Protein homeostasis > proteolysis > protease inhibitor activities
Coffea canephora, MapMan bin assignment (PLAZA 5.0)

Identifier: 19.4.6
Parent bin: Protein homeostasis > proteolysis
Child terms with annotated genes: Protein homeostasis > proteolysis > protease inhibitor activities > Serpin protease inhibitor (4); Protein homeostasis > proteolysis > protease inhibitor activities > Kunitz protease inhibitor (20); Protein homeostasis > proteolysis > protease inhibitor activities > PR6 protease inhibitor (4); Protein homeostasis > proteolysis > protease inhibitor activities > Cystatin protease inhibitor (4)

Protein homeostasis > proteolysis > protease inhibitor activities > Serpin protease inhibitor (4):
Cc02_g11120, Cc10_g03780, Cc10_g03790, Cc10_g08410

Protein homeostasis > proteolysis > protease inhibitor activities > Kunitz protease inhibitor (20):
Cc00_g04330, Cc00_g19300, Cc00_g21930, Cc00_g23760, Cc00_g28690, Cc00_g28720, Cc00_g28730, Cc00_g30520, Cc00_g31050, Cc00_g34040, Cc02_g29530, Cc04_g08330, Cc04_g08350, Cc04_g08360, Cc04_g08380, Cc04_g08390, Cc04_g08400, Cc04_g08410, Cc10_g11700, Cc10_g11720

Protein homeostasis > proteolysis > protease inhibitor activities > PR6 protease inhibitor (4):
- Cc03_g04970
- Cc03_g04980
- Cc04_g14510
- Cc07_g18340

Protein homeostasis > proteolysis > protease inhibitor activities > Cystatin protease inhibitor (4):
- Cc01_g07170
- Cc02_g00070
- Cc06_g20400
- Cc09_g00790
